Histidine metabolism - Brevibacillus choshinensis
KEGG pathway bchs00340
Organism: Brevibacillus choshinensis (Prokaryotes > Bacteria > Bacilli > Brevibacillus)
Projected from a reference pathway through KEGG orthologs, so not all of it need apply to this organism.
Only part of this genome's gene assignments is listed here.
Class: Metabolism > Amino acid metabolism

Histidine biosynthesis, PRPP => histidine (module M00026, complete in this genome):
(1) 5-Phospho-alpha-D-ribose 1-diphosphate <=> 1-(5-Phospho-D-ribosyl)-ATP. 1-(5-Phospho-D-ribosyl)-ATP + Diphosphate <=> ATP + 5-Phospho-alpha-D-ribose 1-diphosphate (R01071, EC 2.4.2.17). Catalysed by ATP phosphoribosyltransferase: JNE38_28095.
(2) 1-(5-Phospho-D-ribosyl)-ATP => Phosphoribosyl-AMP. 1-(5-Phospho-D-ribosyl)-ATP + H2O <=> Phosphoribosyl-AMP + Diphosphate (R04035, EC 3.6.1.31). Catalysed by phosphoribosyl-AMP cyclohydrolase / phosphoribosyl-ATP pyrophosphohydrolase: JNE38_28065.
(3) Phosphoribosyl-AMP => 5-(5-Phospho-D-ribosylaminoformimino)-1-(5-phosphoribosyl)-imidazole-4-carboxamide. Phosphoribosyl-AMP + H2O <=> 5-(5-Phospho-D-ribosylaminoformimino)-1-(5-phosphoribosyl)-imidazole-4-carboxamide (R04037, EC 3.5.4.19). Catalysed by phosphoribosyl-AMP cyclohydrolase / phosphoribosyl-ATP pyrophosphohydrolase: JNE38_28065.
(4) 5-(5-Phospho-D-ribosylaminoformimino)-1-(5-phosphoribosyl)-imidazole-4-carboxamide <=> N-(5'-Phospho-D-1'-ribulosylformimino)-5-amino-1-(5''-phospho-D-ribosyl)-4-imidazolecarboxamide (R04640, EC 5.3.1.16). Catalysed by phosphoribosylformimino-5-aminoimidazole carboxamide ribotide isomerase: hisA (JNE38_28075).
(5) N-(5'-Phospho-D-1'-ribulosylformimino)-5-amino-1-(5''-phospho-D-ribosyl)-4-imidazolecarboxamide => D-erythro-1-(Imidazol-4-yl)glycerol 3-phosphate. N-(5'-Phospho-D-1'-ribulosylformimino)-5-amino-1-(5''-phospho-D-ribosyl)-4-imidazolecarboxamide + L-Glutamine <=> D-erythro-1-(Imidazol-4-yl)glycerol 3-phosphate + 1-(5'-Phosphoribosyl)-5-amino-4-imidazolecarboxamide + L-Glutamate (R04558, EC 4.3.2.10). Catalysed by imidazole glycerol-phosphate synthase subunit HisF: hisF (JNE38_28070); imidazole glycerol-phosphate synthase subunit HisH: hisH (JNE38_28080).
(6) D-erythro-1-(Imidazol-4-yl)glycerol 3-phosphate => 3-(Imidazol-4-yl)-2-oxopropyl phosphate. D-erythro-1-(Imidazol-4-yl)glycerol 3-phosphate <=> 3-(Imidazol-4-yl)-2-oxopropyl phosphate + H2O (R03457, EC 4.2.1.19). Catalysed by imidazoleglycerol-phosphate dehydratase: hisB (JNE38_28085).
(7) 3-(Imidazol-4-yl)-2-oxopropyl phosphate <=> L-Histidinol phosphate. L-Histidinol phosphate + 2-Oxoglutarate <=> 3-(Imidazol-4-yl)-2-oxopropyl phosphate + L-Glutamate (R03243, EC 2.6.1.9). Catalysed by histidinol-phosphate aminotransferase: JNE38_04530, JNE38_12830.
(8) L-Histidinol phosphate => L-Histidinol. L-Histidinol phosphate + H2O <=> L-Histidinol + Orthophosphate (R03013, EC 3.1.3.15). Catalysed by histidinol-phosphatase (PHP family): JNE38_20290.
(9) L-Histidinol => L-Histidinal. L-Histidinol + NAD+ <=> L-Histidinal + NADH + H+ (R03012, EC 1.1.1.23). Catalysed by histidinol dehydrogenase: hisD (JNE38_28090).
(10) L-Histidinal => L-Histidine. L-Histidinal + H2O + NAD+ <=> L-Histidine + NADH + H+ (R01163, EC 1.1.1.23). Catalysed by histidinol dehydrogenase: hisD.

Histidine degradation, histidine => N-formiminoglutamate => glutamate (module M00045, complete in this genome):
(1) L-Histidine => Urocanate. L-Histidine <=> Urocanate + Ammonia (R01168, EC 4.3.1.3). Catalysed by histidine ammonia-lyase: hutH (JNE38_11320).
(2) Urocanate => 4-Imidazolone-5-propanoate. 4-Imidazolone-5-propanoate <=> Urocanate + H2O (R02914, EC 4.2.1.49). Catalysed by urocanate hydratase: hutU (JNE38_22070).
(3) 4-Imidazolone-5-propanoate => N-Formimino-L-glutamate. 4-Imidazolone-5-propanoate + H2O <=> N-Formimino-L-glutamate (R02288, EC 3.5.2.7). Catalysed by imidazolonepropionase: JNE38_22065.
(4) N-Formimino-L-glutamate => N-Formyl-L-glutamate. Reaction R02286.
(5) N-Formyl-L-glutamate => L-Glutamate. Reaction R00525.
  Alternative to steps 4-5: N-Formimino-L-glutamate => L-Glutamate. N-Formimino-L-glutamate + H2O <=> L-Glutamate + Formamide (R02285, EC 3.5.3.8). Catalysed by formiminoglutamase: JNE38_22060, JNE38_30110.

Further reactions:
  Imidazole-4-acetaldehyde => Imidazole-4-acetate. Imidazole-4-acetaldehyde + NAD+ + H2O <=> Imidazole-4-acetate + NADH + H+ (R04065, EC 1.2.1.3). Catalysed by aldehyde dehydrogenase (NAD+): JNE38_07805.
  N-Methylhistamine => Methylimidazole acetaldehyde. N-Methylhistamine + H2O + Oxygen <=> Methylimidazole acetaldehyde + Ammonia + Hydrogen peroxide (R04674, EC 1.4.3.4). Catalysed by monoamine oxidase: JNE38_14535, JNE38_23595.

Modules complete in this genome:
  Histidine biosynthesis, PRPP => histidine (M00026)
  Histidine degradation, histidine => N-formiminoglutamate => glutamate (M00045)
